# Protein biosynthesis > ribosome biogenesis > rRNA biosynthesis > ITS1 rRNA removal > pre-rRNA processing endonuclease (NOB1)

Organism: Lotus japonicus
Source: MapMan bin assignment (MapMan store resource 543)

Genes assigned to this bin (1):
- lotjagi4g1v0424700

Identifier: 17.1.1.8.3
Parent bin: Protein biosynthesis > ribosome biogenesis > rRNA biosynthesis > ITS1 rRNA removal
